Amino acid metabolism > degradation > lysine
Lonicera japonica, MapMan bin assignment (PLAZA 5.0)

Identifier: 4.2.4
Parent bin: Amino acid metabolism > degradation
Child terms with annotated genes: Amino acid metabolism > degradation > lysine > bifunctional lysine ketoglutarate reductase and saccharopine dehydrogenase (2); Amino acid metabolism > degradation > lysine > piperideine-6-carboxylate dehydrogenase (1); Amino acid metabolism > degradation > lysine > D-2-hydroxyglutarate synthase (2); Amino acid metabolism > degradation > lysine > D-2-hydroxyglutarate dehydrogenase (1)

Amino acid metabolism > degradation > lysine > bifunctional lysine ketoglutarate reductase and saccharopine dehydrogenase (2):
- Lj4A923G18
- Lj4C923T7

Amino acid metabolism > degradation > lysine > piperideine-6-carboxylate dehydrogenase (1):
Lj5C35T2

Amino acid metabolism > degradation > lysine > D-2-hydroxyglutarate synthase (2):
Lj6A794G97, Lj6A794T99

Amino acid metabolism > degradation > lysine > D-2-hydroxyglutarate dehydrogenase (1):
- Lj4A210T35
